Glycosylphosphatidylinositol-anchor biosynthesis in Stentor coeruleus

Class: Glycolipid biosynthesis. Proteins placed by automatic annotation (unreviewed entries).

Other members. Genes: SteCoe_33938 (A0A1R2AVK7), SteCoe_32092 (A0A1R2AZT7), SteCoe_28720 (A0A1R2B7M9), SteCoe_27708 (A0A1R2B9Y8), SteCoe_24640 (A0A1R2BH17), SteCoe_20442 (A0A1R2BRZ0), SteCoe_17477 (A0A1R2BYX2), SteCoe_16055 (A0A1R2C2A2), SteCoe_12378 (A0A1R2CAY5), SteCoe_1324 (A0A1R2D207), SteCoe_1195 (A0A1R2D2J5)
